A KEGG organism pathway
Organism: Paenibacillus riograndensis (Prokaryotes > Bacteria > Bacilli > Paenibacillus)
Projected from a reference pathway through KEGG orthologs, so not all of it need apply to this organism.

[Reaction sequence 1]
1) 3-Phospho-D-glycerate => 3-Phosphonooxypyruvate. 3-Phospho-D-glycerate + NAD+ <=> 3-Phosphonooxypyruvate + NADH + H+ (R01513, EC 1.1.1.95). Catalysed by D-3-phosphoglycerate dehydrogenase / 2-oxoglutarate reductase: serA (PRIO_4511).
2) 3-Phosphonooxypyruvate => O-Phospho-L-serine. O-Phospho-L-serine + 2-Oxoglutarate <=> 3-Phosphonooxypyruvate + L-Glutamate (R04173, EC 2.6.1.52). Catalysed by phosphoserine aminotransferase: serC (PRIO_2129).
3) O-Phospho-L-serine => L-Serine. O-Phospho-L-serine + H2O <=> L-Serine + Orthophosphate (R00582, EC 3.1.3.3). Catalysed by phosphoserine phosphatase: ysaA (PRIO_3837).

[Reaction sequence 2 (genes listed for only part of it)]
1) D-Ribulose 5-phosphate + Formaldehyde <=> D-arabino-Hex-3-ulose 6-phosphate (R05338, EC 4.1.2.43). Catalysed by 3-hexulose-6-phosphate synthase: PRIO_3567, hxlA (PRIO_6499).
2) D-arabino-Hex-3-ulose 6-phosphate => D-Fructose 6-phosphate. Reaction R05339. No gene is listed for this step.
3) D-Fructose 6-phosphate => D-Fructose 1,6-bisphosphate. ATP + D-Fructose 6-phosphate <=> ADP + D-Fructose 1,6-bisphosphate (R00756, EC 2.7.1.11). Catalysed by 6-phosphofructokinase 1: pfkA (PRIO_2548); 6-phosphofructokinase 2: pfkB (PRIO_2107).
4) D-Fructose 1,6-bisphosphate <=> D-Glyceraldehyde 3-phosphate. D-Fructose 1,6-bisphosphate <=> Glycerone phosphate + D-Glyceraldehyde 3-phosphate (R01068, EC 4.1.2.13). Catalysed by fructose-bisphosphate aldolase, class I: fda (PRIO_2384); fructose-bisphosphate aldolase, class II: fba (PRIO_0120).

[Further reactions]
* Glycine => L-Serine. 5,10-Methylenetetrahydrofolate + Glycine + H2O <=> Tetrahydrofolate + L-Serine (R00945, EC 2.1.2.1). Catalysed by glycine hydroxymethyltransferase: glyA1 (PRIO_3494), glyA3 (PRIO_6329).
* 2-Phospho-D-glycerate <=> Phosphoenolpyruvate. 2-Phospho-D-glycerate <=> Phosphoenolpyruvate + H2O (R00658, EC 4.2.1.11). Catalysed by enolase 1/2/3: eno (PRIO_0188).
* Phosphoenolpyruvate => Oxaloacetate. Orthophosphate + Oxaloacetate <=> H2O + Phosphoenolpyruvate + CO2 (R00345, EC 4.1.1.31). Catalysed by phosphoenolpyruvate carboxylase: PRIO_6030.
* Oxaloacetate => (S)-Malate. (S)-Malate + NAD+ <=> Oxaloacetate + NADH + H+ (R00342, EC 1.1.1.37). Catalysed by malate dehydrogenase: mdh (PRIO_2348).
* Acetate <=> Acetyl phosphate. ATP + Acetate <=> ADP + Acetyl phosphate (R00315, EC 2.7.2.1). Catalysed by acetate kinase: ackA (PRIO_4427).
* Acetate <=> Acetyl-CoA. ATP + Acetate + CoA <=> AMP + Diphosphate + Acetyl-CoA (R00235, EC 6.2.1.1). Catalysed by acetyl-CoA synthetase: ytcI (PRIO_0994), acsA (PRIO_2892).
* (2R)-3-Sulfolactate => 3-Sulfopyruvate. (2R)-3-Sulfolactate + NAD+ <=> 3-Sulfopyruvate + NADH + H+ (R07136, EC 1.1.1.37). Catalysed by malate dehydrogenase: mdh.
* D-Fructose 1,6-bisphosphate => D-Fructose 6-phosphate. D-Fructose 1,6-bisphosphate + H2O <=> D-Fructose 6-phosphate + Orthophosphate (R00762, EC 3.1.3.11). Catalysed by fructose-1,6-bisphosphatase II: glpX (PRIO_1292).
* L-Serine => 5,10-Methylenetetrahydromethanopterin. L-Serine + 5,6,7,8-Tetrahydromethanopterin <=> 5,10-Methylenetetrahydromethanopterin + Glycine + H2O (R09099, EC 2.1.2.1). Catalysed by glycine hydroxymethyltransferase: glyA1, glyA3.
* 2-Phospho-D-glycerate <=> 3-Phospho-D-glycerate (R01518, EC 5.4.2.11, 5.4.2.12). Catalysed by 2,3-bisphosphoglycerate-dependent phosphoglycerate mutase: PRIO_1364, gpmA (PRIO_5604); 2,3-bisphosphoglycerate-independent phosphoglycerate mutase: gpmI (PRIO_0187); 2,3-bisphosphoglycerate-dependent phosphoglycerate mutase: PRIO_1317.
* CO2 => Formate. CO2 + Hydrogen <=> Formate (R12754, EC 1.17.98.5). Catalysed by formate dehydrogenase (hydrogenase) / hydrogen-dependent carbon dioxide reductase: fdhF (PRIO_3937); iron hydrogenase HydA2: hydA (PRIO_3935); FeS-containing electron transfer protein: PRIO_3934.
* Acetyl-CoA => Pyruvate. 2 Reduced ferredoxin + Acetyl-CoA + CO2 + 2 H+ <=> 2 Oxidized ferredoxin + Pyruvate + CoA (R01196, EC 1.2.7.1). Catalysed by pyruvate ferredoxin oxidoreductase alpha subunit: PRIO_3913; pyruvate ferredoxin oxidoreductase gamma subunit: PRIO_3914.
* Coenzyme F420 => Reduced coenzyme F420. Coenzyme F420 + Hydrogen <=> Reduced coenzyme F420 (R03025, EC 1.12.98.1). Catalysed by coenzyme F420 hydrogenase subunit beta: PRIO_1788.
* S-(Hydroxymethyl)glutathione => S-Formylglutathione. S-(Hydroxymethyl)glutathione + NAD+ <=> S-Formylglutathione + NADH + H+ (R06983, EC 1.1.1.284). Catalysed by S-(hydroxymethyl)glutathione dehydrogenase / alcohol dehydrogenase: adhB (PRIO_4985).

Name of this pathway: Methane metabolism - Paenibacillus riograndensis
KEGG pathway pri00680
Class: Metabolism > Energy metabolism

[Modules complete in this genome]
* Serine biosynthesis, glycerate-3P => serine (M00020)
* Formaldehyde assimilation, ribulose monophosphate pathway (M00345)
